Glycosylphosphatidylinositol-anchor biosynthesis in Microlunatus phosphovorus NM-1

Class: Glycolipid biosynthesis. Proteins placed by automatic annotation (unreviewed entries).

Other members. Genes: MLP_01120 (F5XGL9)
